Propanoate metabolism - Pseudomonas phenolilytica
KEGG pathway pphn00640
Organism: Pseudomonas phenolilytica (Prokaryotes > Bacteria > other Gammaproteobacteria > Pseudomonas)
Genes are placed on KEGG's reference pathway by orthology. The organism may not use every step.
Class: Metabolism > Carbohydrate metabolism

[Methylcitrate cycle (module M00982, complete in this genome)]
1. Oxaloacetate + Propanoyl-CoA <=> 2-Methylcitrate. 2-Methylcitrate + CoA <=> Propanoyl-CoA + Oxaloacetate + H2O (R00931, EC 2.3.3.5). Catalysed by 2-methylcitrate synthase: prpC (HU825_16345).
2. 2-Methylcitrate => 2-Methyl-trans-aconitate. 2-Methylcitrate <=> 2-Methyl-trans-aconitate + H2O (R11263, EC 4.2.1.117). Catalysed by 2-methylcitrate dehydratase (2-methyl-trans-aconitate forming): acnD (HU825_16340).
3. 2-Methyl-trans-aconitate <=> (Z)-But-2-ene-1,2,3-tricarboxylate (R11264, EC 5.3.3.-). Catalysed by 2-methylaconitate isomerase: prpF (HU825_16335).
4. (Z)-But-2-ene-1,2,3-tricarboxylate <=> (2S,3R)-3-Hydroxybutane-1,2,3-tricarboxylate. (2S,3R)-3-Hydroxybutane-1,2,3-tricarboxylate <=> (Z)-But-2-ene-1,2,3-tricarboxylate + H2O (R04425, EC 4.2.1.99). Catalysed by aconitate hydratase 2 / 2-methylisocitrate dehydratase: acnB (HU825_16290).
5. (2S,3R)-3-Hydroxybutane-1,2,3-tricarboxylate <=> Succinate. (2S,3R)-3-Hydroxybutane-1,2,3-tricarboxylate <=> Pyruvate + Succinate (R00409, EC 4.1.3.30). Catalysed by methylisocitrate lyase: prpB (HU825_16350).
6. Succinate => Fumarate. Quinone + Succinate <=> Hydroquinone + Fumarate (R02164, EC 1.3.5.1). Catalysed by succinate dehydrogenase flavoprotein subunit: HU825_13520; succinate dehydrogenase iron-sulfur subunit: HU825_03720, HU825_13525; succinate dehydrogenase cytochrome b subunit: sdhC (HU825_13510); succinate dehydrogenase membrane anchor subunit: sdhD (HU825_13515).
7. Fumarate => (S)-Malate. (S)-Malate <=> Fumarate + H2O (R01082, EC 4.2.1.2). Catalysed by fumarate hydratase, class I: HU825_09730; fumarate hydratase, class II: HU825_16790.
8. (S)-Malate => Oxaloacetate. (S)-Malate + Quinone <=> Oxaloacetate + Hydroquinone (R00361, EC 1.1.5.4). Catalysed by malate dehydrogenase (quinone): mqo (HU825_09530).

[Further reactions]
- Propanoyl-CoA <=> Propenoyl-CoA. Electron-transferring flavoprotein + Propanoyl-CoA <=> Reduced electron-transferring flavoprotein + Propenoyl-CoA (R04432, EC 1.3.8.1). Catalysed by butyryl-CoA dehydrogenase: HU825_12940.
- Propenoyl-CoA <=> 3-Hydroxypropionyl-CoA. 3-Hydroxypropionyl-CoA <=> Propenoyl-CoA + H2O (R03045, EC 4.2.1.17). Catalysed by enoyl-CoA hydratase: HU825_13600, HU825_14675; 3-hydroxyacyl-CoA dehydrogenase / enoyl-CoA hydratase / 3-hydroxybutyryl-CoA epimerase / enoyl-CoA isomerase: fadB (HU825_12965).
- 3-Oxopropanoate => Acetyl-CoA. 3-Oxopropanoate + CoA + NAD+ <=> Acetyl-CoA + CO2 + NADH + H+ (R00705, EC 1.2.1.18, 1.2.1.27). Catalysed by malonate-semialdehyde dehydrogenase (acetylating) / methylmalonate-semialdehyde dehydrogenase: HU825_13605.
- 3-Oxopropanoate => Acetyl-CoA. 3-Oxopropanoate + CoA + NADP+ <=> Acetyl-CoA + CO2 + NADPH + H+ (R00706, EC 1.2.1.18). Catalysed by malonate-semialdehyde dehydrogenase (acetylating) / methylmalonate-semialdehyde dehydrogenase: HU825_13605.
- Propanoyl-CoA <=> Propionyladenylate. Propionyladenylate + CoA <=> AMP + Propanoyl-CoA (R00926, EC 6.2.1.1). Catalysed by acetyl-CoA synthetase: acs (HU825_16660).
- Propionyladenylate <=> Propanoate. ATP + Propanoate <=> Diphosphate + Propionyladenylate (R01354, EC 6.2.1.1). Catalysed by acetyl-CoA synthetase: acs.
- Propanoyl phosphate <=> Propanoyl-CoA. Propanoyl-CoA + Orthophosphate <=> Propanoyl phosphate + CoA (R00921, EC 2.3.1.8). Catalysed by phosphate acetyltransferase: pta (HU825_09630).
- Enzyme N6-(dihydrolipoyl)lysine => Enzyme N6-(lipoyl)lysine. Enzyme N6-(dihydrolipoyl)lysine + NAD+ <=> Enzyme N6-(lipoyl)lysine + NADH + H+ (R07618, EC 1.8.1.4). Catalysed by dihydrolipoyl dehydrogenase: lpdA (HU825_13540).
- Propanoate <=> Propanoyl phosphate. ATP + Propanoate <=> ADP + Propanoyl phosphate (R01353, EC 2.7.2.1). Catalysed by acetate kinase: HU825_09635.
- Propenoyl-CoA => Propanoyl-CoA. Propanoyl-CoA + NADP+ <=> Propenoyl-CoA + NADPH + H+ (R00919, EC 1.3.1.-). Catalysed by acrylyl-CoA reductase (NADPH): HU825_15365.
- 3-Oxopropanoate <=> beta-Alanine. L-Alanine + 3-Oxopropanoate <=> Pyruvate + beta-Alanine (R00907, EC 2.6.1.18). Catalysed by beta-alanine--pyruvate transaminase: HU825_04510.
- Acetyl-CoA => Malonyl-CoA. ATP + Acetyl-CoA + HCO3- <=> ADP + Orthophosphate + Malonyl-CoA (R00742, EC 6.4.1.2). Catalysed by acetyl-CoA carboxylase, biotin carboxylase subunit: accC (HU825_01440); acetyl-CoA carboxylase carboxyl transferase subunit alpha: HU825_12525; acetyl-CoA carboxylase carboxyl transferase subunit beta: HU825_13355; acetyl-CoA carboxylase biotin carboxyl carrier protein: HU825_01435.
- (S)-Methylmalonate semialdehyde => Propanoyl-CoA. (S)-Methylmalonate semialdehyde + CoA + NAD+ <=> Propanoyl-CoA + CO2 + NADH + H+ (R00935, EC 1.2.1.27). Catalysed by malonate-semialdehyde dehydrogenase (acetylating) / methylmalonate-semialdehyde dehydrogenase: HU825_13605.
- Succinate <=> Succinyl-CoA. ATP + Succinate + CoA <=> ADP + Orthophosphate + Succinyl-CoA (R00405, EC 6.2.1.5). Catalysed by succinyl-CoA synthetase alpha subunit: sucD (HU825_13550); succinyl-CoA synthetase beta subunit: sucC (HU825_13545).

[Modules complete in this genome]
- Methylcitrate cycle (M00982)
